AGORA2 Neisseria meningitidis ATCC 13091: genome-scale metabolic model of Neisseria meningitidis ATCC 13091 (version 2.01)
AGORA2 reconstructs the metabolism of human-associated microbes: drafts from KBase/ModelSEED refined with the DEMETER pipeline (Heinken et al. 2023, PMID 36658342).

The model has 1100 reactions, 1026 metabolites and 492 genes. Metabolites by compartment: cytoplasm 830, extracellular 98, periplasm 98.
Reactions are grouped by the subsystem they have in other AGORA2 strains.

Subsystems (reactions, genes):
- Transport, periplasmatic: 192, 0
- Glycerophospholipid metabolism: 130, 13
- Fatty acid synthesis: 110, 6
- Exchange/demand reaction: 107, 107
- Nucleotide interconversion: 41, 19
- Lipopolysaccharide biosynthesis: 30, 14
- Valine, leucine, and isoleucine metabolism: 23, 12
- Glycolysis/gluconeogenesis: 23, 24
- Folate metabolism: 22, 12
- Cell wall biosynthesis: 21, 16
- Ubiquinone and other terpenoid-quinone biosynthesis: 20, 6
- Methionine and cysteine metabolism: 18, 12
- Peptide metabolism: 18, 3
- Terpenoid backbone biosynthesis: 18, 10
- Citric acid cycle: 17, 13
- Pyruvate metabolism: 16, 18
- Arginine and proline metabolism: 16, 14
- Pentose phosphate pathway: 15, 14
- Glycine, serine, alanine, and threonine metabolism: 14, 14
- NAD metabolism: 14, 11
- Purine synthesis: 11, 10
- Vitamin B2 metabolism: 11, 9
- Phenylalanine metabolism: 11, 11
- Vitamin B12 metabolism: 10, 2
- CoA synthesis: 10, 8
- Histidine metabolism: 10, 11
- Vitamin B6 metabolism: 9, 6
- Aminosugar metabolism: 9, 8
- Thiamine metabolism: 9, 9
- Pyrimidine synthesis: 9, 18
- Alanine and aspartate metabolism: 8, 6
- Tryptophan metabolism: 8, 7
- Lysine metabolism: 8, 4
- Propanoate metabolism: 7, 9
- Heme synthesis: 7, 6
- Glutathione metabolism: 6, 6
- Urea cycle: 6, 4
- Respiration: 6, 7
- Pyrimidine catabolism: 6, 3
- Glutamate metabolism: 6, 5
- Biotin metabolism: 5, 6
- Butanoate metabolism: 4, 3
- Nucleotide salvage pathway: 4, 3
- Drug metabolism: 4, 2
- Cholesterol metabolism: 4, 3
- Sulfur metabolism: 4, 6
- Purine catabolism: 3, 5
- Tetrahydrobiopterin metabolism: 3, 2
- Fructose and mannose metabolism: 3, 4
- Starch and sucrose metabolism: 3, 1
- Inositol phosphate metabolism: 3, 2
- Tyrosine metabolism: 3, 4
- ROS detoxification: 3, 4
- Unassigned: 3, 2
- Fatty acid oxidation: 2, 3
- Nucleotide sugar metabolism: 2, 3
- Galactose metabolism: 2, 2
- tRNA Charging: 2, 2
- Nitrogen metabolism: 2, 1
- Others: 2, 2
- Benzoate degradation: 1, 1
- Pentose and glucuronate interconversions: 1, 1
- Beta-alanine metabolism: 1, 1
- Miscellaneous: 1, 1
- Glyoxylate and dicarboxylate metabolism: 1, 1
- Oxidative phosphorylation: 1, 1
- Reactions with no subsystem: 1, 0